Organism: Garciella nitratireducens DSM 15102. Proteins placed by automatic annotation (unreviewed entries).

Other members. Genes: lspA (SAMN02745973_00815, A0A1T4L3A3)

Pathway: lipoprotein biosynthesis (signal peptide cleavage) (protein modification) in Garciella nitratireducens DSM 15102.
